RNA polymerase - Methylomusa anaerophila
KEGG pathway mana03020
Organism: Methylomusa anaerophila (Prokaryotes > Bacteria > other Bacillota > Methylomusa)
The steps and any description are KEGG's general ones. This genome's genes are matched to them by orthology.
Class: Genetic Information Processing > Transcription

[Genes]
rpoB (MAMMFC1_02035): DNA-directed RNA polymerase subunit beta [K03043; EC 2.7.7.6]
rpoC (MAMMFC1_02036): DNA-directed RNA polymerase subunit beta' [K03046; EC 2.7.7.6]
rpoA (MAMMFC1_02072): DNA-directed RNA polymerase subunit alpha [K03040; EC 2.7.7.6]
rpoZ_1 (MAMMFC1_01142): DNA-directed RNA polymerase subunit omega [K03060; EC 2.7.7.6]
rpoZ_2 (MAMMFC1_03732): DNA-directed RNA polymerase subunit omega [K03060; EC 2.7.7.6]
rpoE_1 (MAMMFC1_01881): putative DNA-directed RNA polymerase subunit delta [K03048]
